# Huntington disease - Macaca mulatta (rhesus monkey)
KEGG pathway mcc05016
Organism: Macaca mulatta (rhesus monkey) (Eukaryotes > Animals > Mammals > Primates)
Derived from the reference map by orthology, which does not show that the pathway is active here.
Class: Human Diseases > Neurodegenerative disease

Huntington disease (HD) is an autosomal-dominant neurodegenerative disorder that primarily affects medium spiny striatal neurons (MSN). The symptoms are choreiform, involuntary movements, personality changes and dementia. HD is caused by a CAG repeat expansion in the IT15 gene, which results in a long stretch of polyglutamine (polyQ) close to the amino-terminus of the HD protein huntingtin (Htt). Mutant Htt (mHtt) has effects both in the cytoplasm and in the nucleus. Full-length huntingtin is cleaved by proteases in the cytoplasm, leading to the formation of cytoplasmic and neuritic aggregates. mHtt also alters vesicular transport and recycling, causes cytosolic and mitochondrial Ca2+  overload, triggers endoplasmic reticulum stress through proteasomal dysfunction, and impairs autophagy function, increasing neuronal death susceptibility. N-terminal fragments containing the polyQ strech translocate to the nucleus where they impair transcription and induce neuronal death.

Interactions and regulation (reference wiring, genes placed by orthology)
* Key: -> activation, -| inhibition, => induced expression, =| repressed expression, --- binding, -+- dissociation, ..> indirect effect, -/- lost interaction, ... state change.
* HTT -/- REST
* the complex of REST + RCOR1 + SIN3A + HDAC2/HDAC1 =| BDNF
* HTT -/- the complex of CLTA group (CLTA, CLTB, CLTC, CLTCL1) + AP2A1 group (AP2A1, AP2A2, AP2B1, AP2M1, AP2S1) + HIP1
* HTT -> MAPK10/MAPK8/MAPK9
* MAPK10/MAPK8/MAPK9 -| KIF5C group (KIF5C, KIF5B, KIF5A, KLC1, KLC4, KLC3, KLC2) (phosphorylation)
* HTT -/- HIP1
* the complex of HIP1 + IFT57 + CASP8 -> CASP3
* the complex of CREB1 group (CREB1, CREB3, CREB3L1, CREB3L2, CREB3L4, CREB3L3, CREB5) + HTT + TAF4B/TAF4 -/- PPARGC1A
* PPARGC1A -/- TFAM; NRF1; SOD1/693966 [SOD1]; SOD2; GPX6 group (GPX6, GPX8, GPX1, GPX5, GPX2, GPX3, GPX7)
* HTT -| STX1A
* STX1A -| CACNA1B
* the complex of HTT + TP53 => BAX; BBC3
* L-Glutamate -> GRM5; GRIN1/GRIN2B; GRIA1 group (GRIA1, GRIA2, GRIA3, GRIA4)
* GRM5 -> GNAQ
* GNAQ -> PLCB2 group (PLCB2, PLCB3, PLCB1, PLCB4)
* PLCB2 group -> D-myo-Inositol 1,4,5-trisphosphate
* D-myo-Inositol 1,4,5-trisphosphate -> ITPR1
* DLG4 -> GRIN1/GRIN2B
* Calcium cation -> TGM2
* HTT -> ITPR1
* HTT -| SDHA group (SDHA, SDHB, SDHC, SDHD, 723069 [SDHA], 701966 [SDHC], 702309 [SDHC], 704336 [SDHC]); UQCRFS1 group (UQCRFS1, CYTB, CYC1, UQCRC1, UQCRC2, UQCRH, UQCRB, UQCRQ, UQCR10, UQCR11, 705178 [UQCRFS1])
* HTT -| KCNJ10 (indirect effect)
* the complex of ERN1 + TRAF2 -> MAP3K5
* MAP3K5 -> MAP2K7
* MAP2K7 -> MAPK10/MAPK8/MAPK9 (phosphorylation)
* HTT -> MAP3K10
* HTT -| the complex of PSMA6 group (PSMA6, PSMA2, PSMA4, PSMA8, PSMA7, PSMA5, PSMA1, PSMA3, PSMB6, PSMB7, PSMB3, PSMB2, PSMB5, PSMB1, PSMB4, 699631 [PSMA6]) + PSMC2 group (PSMC2, PSMC1, PSMC4, PSMC6, PSMC3, PSMC5, PSMD2, PSMD1, PSMD3, PSMD9, PSMD12, PSMD11, PSMD6, PSMD7, PSMD13, PSMD4, PSMD14, PSMD8, ADRM1, SEM1, 693577 [PSMC6])
* MAP3K10 -> MAP2K7 (phosphorylation)
* CYCS group (CYCS, 106995399 [CYC], 698225 [CYC], 699951 [CYC], 701246 [CYC], 702488 [CYC], 705449 [CYC], 711309 [CYC], 712148 [CYC], 716056 [CYC]) -> CASP9
* CASP9 -> CASP3
* APAF1 -> CASP9
* MTOR -| the complex of ULK1/ULK2 + ATG13 + RB1CC1 + ATG101 (phosphorylation)
* AMBRA1 -> BECN1/BECN2 (phosphorylation)
* HTT -| BECN1/BECN2
* ATG2B/ATG2A --- WIPI2/WIPI1
* RB1CC1 -> the complex of BECN1/BECN2 + PIK3R4 + NRBF2 + PIK3C3 + ATG14 (phosphorylation)
* the complex of BECN1/BECN2 + PIK3R4 + NRBF2 + PIK3C3 + ATG14 -> 1-Phosphatidyl-1D-myo-inositol 3-phosphate
* 1-Phosphatidyl-1D-myo-inositol 3-phosphate -> WIPI2/WIPI1

Genes
* SDHA (708018): succinate dehydrogenase [ubiquinone] flavoprotein subunit, mitochondrial [K00234; EC 1.3.5.1]
* 723069: LOW QUALITY PROTEIN: succinate dehydrogenase [ubiquinone] flavoprotein subunit, mitochondrial-like [K00234; EC 1.3.5.1]
* SDHB (699810): succinate dehydrogenase [ubiquinone] iron-sulfur subunit, mitochondrial [K00235; EC 1.3.5.1]
* 701966: succinate dehydrogenase (ubiquinone) cytochrome b560 subunit [K00236]
* 702309: succinate dehydrogenase (ubiquinone) cytochrome b560 subunit [K00236]
* 704336: succinate dehydrogenase (ubiquinone) cytochrome b560 subunit [K00236]
* SDHC (719978): succinate dehydrogenase cytochrome b560 subunit, mitochondrial [K00236]
* SDHD (106992278): succinate dehydrogenase [ubiquinone] cytochrome b small subunit, mitochondrial isoform X1 [K00237]
* SDHD (711326): succinate dehydrogenase complex, subunit D, integral membrane protein [K00237]
* UQCRFS1 (700087): cytochrome b-c1 complex subunit Rieske, mitochondrial [K00411; EC 7.1.1.8]
* 705178: cytochrome b-c1 complex subunit Rieske, mitochondrial [K00411; EC 7.1.1.8]
* CYTB (2846625): cytochrome b [K00412]
* CYC1 (700518): cytochrome c1, heme protein, mitochondrial [K00413]
* UQCRC1 (677864): cytochrome b-c1 complex subunit 1, mitochondrial [K00414]
* UQCRC2 (697967): cytochrome b-c1 complex subunit 2, mitochondrial [K00415]
* UQCRH (707968): cytochrome b-c1 complex subunit 6, mitochondrial [K00416]
* UQCRB (701223): ubiquinol-cytochrome c reductase subunit 7 [K00417]
* UQCRQ (708950): ubiquinol-cytochrome c reductase, complex III subunit VII, 9.5kDa [K00418]
* UQCR10 (720636): ubiquinol-cytochrome c reductase subunit 9 [K00419]
* UQCR11 (708396): ubiquinol-cytochrome c reductase, 6.4kDa subunit [K00420]
* GPX6 (100286832): glutathione peroxidase 6 precursor [K00432; EC 1.11.1.9]
* GPX8 (705965): probable glutathione peroxidase 8 isoform X2 [K00432; EC 1.11.1.9]
* GPX1 (706732): glutathione peroxidase 1 [K00432; EC 1.11.1.9]
* GPX5 (708014): epididymal secretory glutathione peroxidase precursor [K00432; EC 1.11.1.9]
* GPX2 (708429): glutathione peroxidase 2 [K00432; EC 1.11.1.9]
* GPX3 (713057): glutathione peroxidase 3 precursor [K00432; EC 1.11.1.9]
* GPX7 (715474): glutathione peroxidase 7 precursor [K00432; EC 1.11.1.9]
* PIK3C3 (693918): phosphatidylinositol 3-kinase catalytic subunit type 3 [K00914; EC 2.7.1.137]
* APAF1 (694164): apoptotic protease-activating factor 1 [K02084]
* ATP8 (2846623): ATP synthase F0 subunit 8 [K02125]
* ATP6 (2846629): ATP synthase F0 subunit 6 [K02126]
* ATP5PB (704072): ATP synthase F(0) complex subunit B1, mitochondrial [K02127]
* 694260: F-type H+-transporting ATPase subunit c [K02128]
* 696144: F-type H+-transporting ATPase subunit c [K02128]
* ATP5MC1 (697950): ATP synthase F(0) complex subunit C1, mitochondrial [K02128]
* 700815: F-type H+-transporting ATPase subunit c [K02128]
* ATP5MC3 (702893): ATP synthase F(0) complex subunit C3, mitochondrial [K02128]
* ATP5MC2 (703751): ATP synthase F(0) complex subunit C2, mitochondrial isoform X1 [K02128]
* 706691: F-type H+-transporting ATPase subunit c [K02128]
* 707476: F-type H+-transporting ATPase subunit c [K02128]
* 711417: F-type H+-transporting ATPase subunit c [K02128]
* ATP5PF (708411): ATP synthase-coupling factor 6, mitochondrial [K02131]
* ATP5F1A (701389): ATP synthase subunit alpha, mitochondrial [K02132]
* ATP5F1B (713284): ATP synthase subunit beta, mitochondrial [K02133; EC 7.1.2.2]
* ATP5F1D (705944): ATP synthase subunit delta, mitochondrial [K02134]
* ATP5F1E (574260): ATP synthase subunit epsilon, mitochondrial [K02135]
* ATP5F1C (713768): ATP synthase subunit gamma, mitochondrial isoform X1 [K02136]
* ATP5PO (698480): ATP synthase subunit O, mitochondrial [K02137]
* 699117: F-type H+-transporting ATPase subunit d [K02138]
* ATP5PD (700338): ATP synthase subunit d, mitochondrial [K02138]
* BAX (718948): apoptosis regulator BAX [K02159]
* CASP3 (694473): caspase-3 [K02187; EC 3.4.22.56]
* COX1 (2846624): cytochrome c oxidase subunit I [K02256; EC 7.1.1.9]
* COX2 (2846628): cytochrome c oxidase subunit II [K02261]
* COX3 (2846633): cytochrome c oxidase subunit III [K02262]
* COX4I1 (693811): cytochrome c oxidase subunit 4 isoform 1, mitochondrial [K02263]
* COX4I2 (713095): cytochrome c oxidase subunit 4 isoform 2, mitochondrial [K02263]
* COX5A (692061): cytochrome c oxidase subunit 5A, mitochondrial precursor [K02264]
* 697409: cytochrome c oxidase subunit 5a [K02264]
* 701661: cytochrome c oxidase subunit 5b [K02265]
* COX5B (707227): cytochrome c oxidase subunit 5b [K02265]
* 710274: cytochrome c oxidase subunit 5b [K02265]
* COX6A1 (696956): cytochrome c oxidase subunit 6a [K02266]
* COX6A2 (713995): cytochrome c oxidase subunit 6A2, mitochondrial [K02266]
* COX6B2 (100425382): cytochrome c oxidase subunit 6B2 [K02267]
* COX6B1 (692062): cytochrome c oxidase subunit 6B1 [K02267]
* 100424587: cytochrome c oxidase subunit 6c [K02268]
* COX6C (100428417): cytochrome c oxidase subunit 6C [K02268]
* 106994954: cytochrome c oxidase subunit 6c [K02268]
* 703685: cytochrome c oxidase subunit 6c [K02268]
* 106992283: cytochrome c oxidase subunit 7a [K02270]
* 114674848: cytochrome c oxidase subunit 7a [K02270]
* COX7A1 (692060): cytochrome c oxidase subunit 7AH [K02270]
* COX7A2L (712764): cytochrome c oxidase subunit 7A-related protein, mitochondrial [K02270]
* COX7A2 (717879): cytochrome c oxidase subunit 7a [K02270]
* COX7B2 (100428437): cytochrome c oxidase subunit 7B2, mitochondrial [K02271]
* COX7B (706099): cytochrome c oxidase subunit 7B, mitochondrial [K02271]
* 100423866: cytochrome c oxidase subunit 7c [K02272]
* COX7C (100429280): cytochrome c oxidase subunit 7C, mitochondrial [K02272]
* COX7C (106998836): cytochrome c oxidase subunit 7c [K02272]
* 114671073: cytochrome c oxidase subunit 7c [K02272]
* 114673956: cytochrome c oxidase subunit 7c [K02272]
* 114677410: cytochrome c oxidase subunit 7c [K02272]
* 114678228: cytochrome c oxidase subunit 7c [K02272]
* 114678786: cytochrome c oxidase subunit 7c [K02272]
* 114679364: cytochrome c oxidase subunit 7c [K02272]
* 114679428: cytochrome c oxidase subunit 7c [K02272]
* 114680400: cytochrome c oxidase subunit 7c [K02272]
* 106993150: cytochrome c oxidase subunit 8 [K02273]
* COX8C (106996000): cytochrome c oxidase subunit 8 [K02273]
* COX8A (718007): cytochrome c oxidase subunit 8A, mitochondrial [K02273]
* PSMA1 (701029): proteasome subunit alpha type-1 [K02725; EC 3.4.25.1]
* PSMA2 (701683): proteasome subunit alpha type-2 [K02726; EC 3.4.25.1]
* PSMA3 (700251): proteasome subunit alpha type-3 [K02727; EC 3.4.25.1]
* PSMA4 (710417): proteasome subunit alpha type-4 [K02728; EC 3.4.25.1]
* PSMA5 (698435): proteasome subunit alpha type-5 [K02729; EC 3.4.25.1]
* PSMA6 (695113): proteasome subunit alpha type-6 [K02730; EC 3.4.25.1]
* 699631: LOW QUALITY PROTEIN: proteasome subunit alpha type-6 [K02730; EC 3.4.25.1]
* PSMA8 (710075): proteasome subunit alpha-type 8 isoform X1 [K02731; EC 3.4.25.1]
* PSMA7 (720175): proteasome subunit alpha type-7 [K02731; EC 3.4.25.1]
* PSMB1 (696133): proteasome subunit beta type-1 [K02732; EC 3.4.25.1]
* PSMB2 (712193): proteasome subunit beta type-2 [K02734; EC 3.4.25.1]
* PSMB3 (694318): proteasome subunit beta type-3 [K02735; EC 3.4.25.1]
* PSMB4 (710734): proteasome subunit beta type-4 [K02736; EC 3.4.25.1]
* PSMB5 (677719): proteasome subunit beta type-5 [K02737; EC 3.4.25.1]
* PSMB6 (710028): proteasome subunit beta type-6 [K02738; EC 3.4.25.1]
* PSMB7 (694567): proteasome subunit beta type-7 [K02739; EC 3.4.25.1]
* POLR2A (721865): DNA-directed RNA polymerase II subunit RPB1 [K03006; EC 2.7.7.6]
* 114677647: DNA-directed RNA polymerases I, II, and III subunit RPABC5 [K03007]
* POLR2L (701181): DNA-directed RNA polymerases I, II, and III subunit RPABC5 [K03007]
* POLR2J (106997590): DNA-directed RNA polymerase II subunit RPB11 [K03008]
* 100426798: DNA-directed RNA polymerases I, II, and III subunit RPABC4 [K03009]
* 114671810: DNA-directed RNA polymerases I, II, and III subunit RPABC4 [K03009]
* POLR2K (708464): DNA-directed RNA polymerases I, II, and III subunit RPABC4 isoform X1 [K03009]
* POLR2B (694664): DNA-directed RNA polymerase II subunit RPB2 [K03010; EC 2.7.7.6]
* POLR2C (704555): DNA-directed RNA polymerase II subunit RPB3 [K03011]
* POLR2D (699945): DNA-directed RNA polymerase II subunit RPB4 [K03012]
* POLR2E (721178): DNA-directed RNA polymerases I, II, and III subunit RPABC1 isoform X2 [K03013]
* POLR2F (699566): DNA-directed RNA polymerases I, II, and III subunit RPABC2 [K03014]
* POLR2G (718548): DNA-directed RNA polymerase II subunit RPB7 [K03015]
* POLR2H (100429040): DNA-directed RNA polymerases I, II, and III subunit RPABC3 [K03016]
* POLR2I (712412): DNA-directed RNA polymerase II subunit RPB9 [K03017]
* PSMD2 (705035): 26S proteasome non-ATPase regulatory subunit 2 [K03028]
* PSMD4 (100192390): 26S proteasome non-ATPase regulatory subunit 4 [K03029]
* PSMD14 (701063): 26S proteasome non-ATPase regulatory subunit 14 [K03030]
* PSMD8 (721897): 26S proteasome non-ATPase regulatory subunit 8 [K03031]
* PSMD1 (711724): 26S proteasome non-ATPase regulatory subunit 1 [K03032]
* PSMD3 (698712): 26S proteasome non-ATPase regulatory subunit 3 [K03033]
* PSMD12 (718756): 26S proteasome non-ATPase regulatory subunit 12 [K03035]
* PSMD11 (717953): 26S proteasome non-ATPase regulatory subunit 11 [K03036]
* PSMD6 (698601): 26S proteasome non-ATPase regulatory subunit 6 [K03037]
* PSMD7 (705581): 26S proteasome non-ATPase regulatory subunit 7 [K03038]
* PSMD13 (696966): 26S proteasome non-ATPase regulatory subunit 13 [K03039]
* PSMC2 (722117): 26S proteasome regulatory subunit 7 [K03061]
* PSMC1 (697799): proteasome (prosome, macropain) 26S subunit, ATPase, 1 [K03062]
* PSMC4 (699847): 26S protease regulatory subunit 6B [K03063]
* 693577: 26S proteasome regulatory subunit T4 [K03064]
* PSMC6 (710822): 26S proteasome regulatory subunit 10B isoform X2 [K03064]
* PSMC3 (713356): 26S proteasome regulatory subunit 6A [K03065]
* PSMC5 (717437): 26S protease regulatory subunit 8 [K03066]
* TBP (696258): TATA-box-binding protein [K03120]
* TBPL2 (697371): TATA box-binding protein-like protein 2 [K03120]
* TBPL1 (713262): TATA box-binding protein-like protein 1 [K03120]
* TAF4B (710168): transcription initiation factor TFIID subunit 4B [K03129]
* TAF4 (720204): transcription initiation factor TFIID subunit 4 [K03129]
* TRAF2 (708391): TNF receptor-associated factor 2 [K03173; EC 2.3.2.27]
* ND1 (2846627): NADH dehydrogenase subunit 1 [K03878; EC 7.1.1.2]
* ND2 (2846626): NADH dehydrogenase subunit 2 [K03879; EC 7.1.1.2]
* ND3 (2846622): NADH dehydrogenase subunit 3 [K03880; EC 7.1.1.2]
* ND4 (2846630): NADH dehydrogenase subunit 4 [K03881; EC 7.1.1.2]
* ND4L (2846621): NADH dehydrogenase subunit 4L [K03882; EC 7.1.1.2]
* ND5 (2846631): NADH dehydrogenase subunit 5 [K03883; EC 7.1.1.2]
* ND6 (2846632): NADH dehydrogenase subunit 6 [K03884; EC 7.1.1.2]
* NDUFS1 (706912): NADH-ubiquinone oxidoreductase 75 kDa subunit, mitochondrial isoform X1 [K03934; EC 7.1.1.2]
* NDUFS2 (719935): NADH dehydrogenase [ubiquinone] iron-sulfur protein 2, mitochondrial [K03935; EC 7.1.1.2]
* 721639: LOW QUALITY PROTEIN: NADH dehydrogenase [ubiquinone] iron-sulfur protein 2, mitochondrial-like [K03935; EC 7.1.1.2]
* NDUFS3 (713040): NADH dehydrogenase [ubiquinone] iron-sulfur protein 3, mitochondrial [K03936; EC 7.1.1.2]
* NDUFS4 (704137): NADH dehydrogenase [ubiquinone] iron-sulfur protein 4, mitochondrial isoform X2 [K03937]
* NDUFS5 (114669847): NADH dehydrogenase (ubiquinone) Fe-S protein 5 [K03938]
* 693506: NADH dehydrogenase (ubiquinone) Fe-S protein 5 [K03938]
* NDUFS5 (718553): NADH dehydrogenase [ubiquinone] iron-sulfur protein 5 [K03938]
* NDUFS6 (709426): NADH dehydrogenase [ubiquinone] iron-sulfur protein 6, mitochondrial [K03939]
* NDUFS7 (721259): NADH dehydrogenase [ubiquinone] iron-sulfur protein 7, mitochondrial isoform X1 [K03940; EC 7.1.1.2]
* NDUFS8 (710845): NADH dehydrogenase [ubiquinone] iron-sulfur protein 8, mitochondrial [K03941; EC 7.1.1.2]
* NDUFV1 (711412): NADH dehydrogenase [ubiquinone] flavoprotein 1, mitochondrial [K03942; EC 7.1.1.2]
* NDUFV2 (706067): NADH dehydrogenase [ubiquinone] flavoprotein 2, mitochondrial [K03943; EC 7.1.1.2]
* NDUFV3 (722400): NADH dehydrogenase [ubiquinone] flavoprotein 3, mitochondrial isoform X1 [K03944]
* NDUFA1 (694635): NADH dehydrogenase [ubiquinone] 1 alpha subcomplex subunit 1 [K03945]
* NDUFA2 (697736): NADH dehydrogenase [ubiquinone] 1 alpha subcomplex subunit 2 [K03946]
* NDUFA3 (106994854): NADH dehydrogenase [ubiquinone] 1 alpha subcomplex subunit 3 isoform X1 [K03947]
* 705004: NADH dehydrogenase (ubiquinone) 1 alpha subcomplex subunit 3 [K03947]
* 114669899: NADH dehydrogenase (ubiquinone) 1 alpha subcomplex subunit 4 [K03948]
* 114671531: NADH dehydrogenase (ubiquinone) 1 alpha subcomplex subunit 4 [K03948]
* COXFA4 (641333): cytochrome c oxidase subunit NDUFA4 [K03948]
* COXFA4L2 (714483): NADH dehydrogenase [ubiquinone] 1 alpha subcomplex subunit 4-like 2 [K03948]
* NDUFA5 (100430178): NADH dehydrogenase [ubiquinone] 1 alpha subcomplex subunit 5 [K03949]
* 694520: NADH dehydrogenase (ubiquinone) 1 alpha subcomplex subunit 5 [K03949]
* 695066: NADH dehydrogenase (ubiquinone) 1 alpha subcomplex subunit 5 [K03949]
* NDUFA6 (709640): NADH dehydrogenase [ubiquinone] 1 alpha subcomplex subunit 6 [K03950]
* NDUFA7 (711212): NADH dehydrogenase [ubiquinone] 1 alpha subcomplex subunit 7 isoform X1 [K03951]
* NDUFA8 (698706): NADH dehydrogenase [ubiquinone] 1 alpha subcomplex subunit 8 [K03952]
* NDUFA9 (721906): NADH dehydrogenase [ubiquinone] 1 alpha subcomplex subunit 9, mitochondrial isoform X1 [K03953]
* NDUFA10 (697681): NADH dehydrogenase [ubiquinone] 1 alpha subcomplex subunit 10, mitochondrial isoform X2 [K03954]
* NDUFAB1 (700718): acyl carrier protein, mitochondrial [K03955]
* NDUFA11 (697843): NADH dehydrogenase [ubiquinone] 1 alpha subcomplex subunit 11 [K03956]
* NDUFB1 (697745): LOW QUALITY PROTEIN: NADH dehydrogenase [ubiquinone] 1 beta subcomplex subunit 1 [K03957]
* NDUFB2 (693431): NADH dehydrogenase [ubiquinone] 1 beta subcomplex subunit 2, mitochondrial isoform X1 [K03958]
* 114675522: NADH dehydrogenase (ubiquinone) 1 beta subcomplex subunit 3 [K03959]
* 694795: NADH dehydrogenase (ubiquinone) 1 beta subcomplex subunit 3 [K03959]
* NDUFB3 (700944): LOW QUALITY PROTEIN: NADH dehydrogenase [ubiquinone] 1 beta subcomplex subunit 3 [K03959]
* NDUFB4 (713428): NADH dehydrogenase [ubiquinone] 1 beta subcomplex subunit 4 [K03960]
* NDUFB5 (708821): NADH dehydrogenase [ubiquinone] 1 beta subcomplex subunit 5, mitochondrial [K03961]
* NDUFB6 (704867): NADH dehydrogenase [ubiquinone] 1 beta subcomplex subunit 6 [K03962]
* NDUFB7 (717849): NADH dehydrogenase [ubiquinone] 1 beta subcomplex subunit 7 [K03963]
* NDUFB8 (710521): NADH dehydrogenase [ubiquinone] 1 beta subcomplex subunit 8, mitochondrial [K03964]
* NDUFB9 (711387): NADH dehydrogenase [ubiquinone] 1 beta subcomplex subunit 9 [K03965]
* NDUFB10 (693482): NADH dehydrogenase [ubiquinone] 1 beta subcomplex subunit 10 [K03966]
* NDUFC1 (697242): NADH dehydrogenase [ubiquinone] 1 subunit C1, mitochondrial [K03967]
* NDUFC2 (100426173): NADH dehydrogenase [ubiquinone] 1 subunit C2 [K03968]
* BDNF (701245): brain-derived neurotrophic factor isoform X1 [K04355]
* CASP8 (702781): caspase-8 isoform X1 [K04398; EC 3.4.22.61]
* CASP9 (694544): caspase-9 [K04399; EC 3.4.22.62]
* MAP3K10 (700477): mitogen-activated protein kinase kinase kinase 10 [K04418; EC 2.7.11.25]
* MAP3K5 (711382): mitogen-activated protein kinase kinase kinase 5 isoform X1 [K04426; EC 2.7.11.25]
* MAP2K7 (710077): dual specificity mitogen-activated protein kinase kinase 7 isoform X1 [K04431; EC 2.7.12.2]
* MAPK10 (699736): mitogen-activated protein kinase 10 isoform 1 [K04440; EC 2.7.11.24]
* MAPK8 (711115): mitogen-activated protein kinase 8 isoform X1 [K04440; EC 2.7.11.24]
* MAPK9 (715782): mitogen-activated protein kinase 9 isoform X2 [K04440; EC 2.7.11.24]
* TP53 (716170): cellular tumor antigen p53 [K04451]
* CREBBP (704331): CREB-binding protein [K04498; EC 2.3.1.48]
* EP300 (706258): histone acetyltransferase p300 [K04498; EC 2.3.1.48]
* HTT (700306): huntingtin isoform X1 [K04533]
* HIP1 (716133): huntingtin interacting protein 1 [K04559]
* STX1A (574205): syntaxin-1A [K04560]
* SOD2 (574097): superoxide dismutase [Mn], mitochondrial [K04564; EC 1.15.1.1]
* SOD1 (574096): superoxide dismutase [Cu-Zn] [K04565; EC 1.15.1.1]
* 693966: LOW QUALITY PROTEIN: superoxide dismutase [Cu-Zn]-like [K04565; EC 1.15.1.1]
* GRM5 (705445): metabotropic glutamate receptor 5 isoform X1 [K04604]
* GNAQ (705680): guanine nucleotide-binding protein G(q) subunit alpha [K04634]
* IFT57 (705088): intraflagellar transport protein 57 [K04638]
* CLTA (693659): clathrin light chain A isoform X1 [K04644]
* CLTB (702233): clathrin light chain B isoform X1 [K04645]
* CLTC (711563): clathrin heavy chain 1 isoform X1 [K04646]
* CLTCL1 (719087): clathrin heavy chain 2 isoform X1 [K04646]
* HAP1 (704707): LOW QUALITY PROTEIN: huntingtin-associated protein 1 [K04647]
* DCTN1 (708290): dynactin subunit 1 isoform X6 [K04648]
* SP1 (702710): transcription factor Sp1 [K04684]
* CACNA1B (721452): voltage-dependent N-type calcium channel subunit alpha-1B isoform X1 [K04849]
* ITPR1 (703669): inositol 1,4,5-trisphosphate receptor type 1 isoform X1 [K04958]
* KCNJ10 (720180): potassium inwardly-rectifying channel subfamily J member 10 [K05003]
* GRIA1 (714117): glutamate receptor 1 precursor [K05197]
* GRIA2 (574344): glutamate receptor 2 isoform 1 precursor [K05198]
* GRIA3 (698396): glutamate receptor 3 isoform X1 [K05199]
* GRIA4 (705794): glutamate receptor 4 isoform X1 [K05200]
* GRIN1 (574380): glutamate receptor ionotropic, NMDA 1 isoform X1 [K05208]
* GRIN2B (698571): glutamate receptor ionotropic, NMDA 2B isoform X1 [K05210]
* SLC1A2 (574358): excitatory amino acid transporter 2 [K05613]
* SLC1A3 (701109): excitatory amino acid transporter 1 [K05614]
* TGM2 (706777): protein-glutamine gamma-glutamyltransferase 2 [K05625; EC 2.3.2.13]
* PLCB2 (701951): 1-phosphatidylinositol 4,5-bisphosphate phosphodiesterase beta-2 [K05858; EC 3.1.4.11]
* PLCB3 (717764): 1-phosphatidylinositol 4,5-bisphosphate phosphodiesterase beta-3 [K05858; EC 3.1.4.11]
* PLCB1 (718387): 1-phosphatidylinositol 4,5-bisphosphate phosphodiesterase beta-1 [K05858; EC 3.1.4.11]
* PLCB4 (718418): 1-phosphatidylinositol 4,5-bisphosphate phosphodiesterase beta-4 isoform X3 [K05858; EC 3.1.4.11]
* VDAC1 (710045): voltage-dependent anion-selective channel protein 1 [K05862]
* SLC25A5 (693502): ADP/ATP translocase 2 [K05863]
* SLC25A4 (695102): ADP/ATP translocase 1 [K05863]
* SLC25A31 (710042): ADP/ATP translocase 4 [K05863]
* 719811: ADP/ATP translocase 3 [K05863]
* CREB1 (708717): cyclic AMP-responsive element-binding protein 1 [K05870]
* HDAC2 (694662): histone deacetylase 2 [K06067; EC 3.5.1.98]
* HDAC1 (708441): histone deacetylase 1 isoform X1 [K06067; EC 3.5.1.98]
* ADRM1 (699928): proteasomal ubiquitin receptor ADRM1 [K06691]
* PSMD9 (701174): 26S proteasome non-ATPase regulatory subunit 9 isoform X1 [K06693]
* PPARGC1A (715762): peroxisome proliferator-activated receptor gamma coactivator 1-alpha isoform X3 [K07202]
* MTOR (106992736): serine/threonine-protein kinase mTOR [K07203; EC 2.7.11.1]
* TUBA1A (574194): tubulin alpha-1A chain [K07374]
* TUBA4A (702583): tubulin alpha-4A chain isoform X1 [K07374]
* 707215: tubulin alpha-3 chain [K07374]
* TUBA1B (709643): tubulin alpha-1B chain [K07374]
* 710110: tubulin alpha-1C chain isoform X1 [K07374]
* TUBA8 (710378): tubulin alpha-8 chain isoform X1 [K07374]
* TUBA3E (718034): tubulin alpha-3E chain [K07374]
* TUBAL3 (722506): tubulin alpha chain-like 3 [K07374]
* TUBB4B (100425863): tubulin beta-4B chain [K07375]
* 106996033: tubulin beta-8 chain-like [K07375]
* TUBB6 (114673745): tubulin beta-6 chain isoform X1 [K07375]
* TUBB (574113): tubulin beta chain [K07375]
* TUBB1 (693889): tubulin beta-1 chain [K07375]
* TUBB3 (699231): uncharacterized protein LOC699231 [K07375]
* TUBB4A (703019): tubulin beta-4A chain [K07375]
* TUBB2B (708415): tubulin beta-2B chain [K07375]
* 708952: tubulin beta-8 chain-like [K07375]
* TUBB8 (709331): tubulin beta-8 chain [K07375]
* 712533: tubulin beta-8 chain-like [K07375]
* 720677: tubulin beta-8 chain-like isoform X1 [K07375]
* 722862: tubulin beta-8 chain [K07375]
* TUBB2A (722929): tubulin beta-2A chain [K07375]
* ULK2 (710708): serine/threonine-protein kinase ULK2 isoform X1 [K08269; EC 2.7.11.1]
* ATG13 (714322): autophagy-related protein 13 isoform X8 [K08331]
* PIK3R4 (718012): phosphoinositide 3-kinase regulatory subunit 4 [K08333; EC 2.7.11.1]
* BECN1 (711649): Beclin-1 [K08334]
* BECN2 (715431): beclin-2 [K08334]
* PPARG (574190): peroxisome proliferator-activated receptor gamma [K08530]
* CYCS (100425223): cytochrome c [K08738]
* 106995399: cytochrome c [K08738]
* 698225: cytochrome c [K08738]
* 699951: cytochrome c [K08738]
* 701246: cytochrome c [K08738]
* 702488: cytochrome c [K08738]
* 705449: cytochrome c [K08738]
* 711309: cytochrome c [K08738]
* 712148: cytochrome c [K08738]
* 716056: cytochrome c [K08738]
* UCP1 (574124): mitochondrial brown fat uncoupling protein 1 [K08769]
* ERN1 (717751): serine/threonine-protein kinase/endoribonuclease IRE1 isoform X1 [K08852; EC 2.7.11.1, 3.1.26.-]
* CREB5 (697718): cyclic AMP-responsive element-binding protein 5 isoform X1 [K09047]
* CREB3 (696350): cyclic AMP-responsive element-binding protein 3 [K09048]
* CREB3L1 (713391): cyclic AMP-responsive element-binding protein 3-like protein 1 isoform X1 [K09048]
* CREB3L2 (714981): cyclic AMP-responsive element-binding protein 3-like protein 2 [K09048]
* CREB3L4 (715951): cyclic AMP-responsive element-binding protein 3-like protein 4 [K09048]
* CREB3L3 (721825): cyclic AMP-responsive element-binding protein 3-like protein 3 isoform X1 [K09048]
* REST (100425257): RE1-silencing transcription factor isoform X1 [K09222]
* PPIF (574137): peptidyl-prolyl cis-trans isomerase F, mitochondrial [K09565; EC 5.2.1.8]
* BBC3 (717955): bcl-2-binding component 3 [K10132]
* KIF5C (693340): kinesin heavy chain [K10396; EC 5.6.1.3]
* KIF5B (696652): kinesin-1 heavy chain isoform X1 [K10396; EC 5.6.1.3]
* KIF5A (711936): kinesin heavy chain [K10396; EC 5.6.1.3]
* KLC1 (695677): kinesin light chain 1 isoform X1 [K10407]
* KLC4 (698356): kinesin light chain 4 isoform X1 [K10407]
* KLC3 (714331): kinesin light chain 3 isoform X1 [K10407]
* KLC2 (714643): kinesin light chain 2 [K10407]
* DNAH6 (694115): dynein heavy chain 6, axonemal isoform X1 [K10408]
* DNAH7 (695393): dynein heavy chain 7, axonemal isoform X1 [K10408]
* DNAH3 (697227): dynein heavy chain 3, axonemal isoform X1 [K10408]
* DNAH1 (697401): dynein heavy chain 1, axonemal [K10408]
* DNAH12 (703670): dynein heavy chain 12, axonemal isoform X1 [K10408]
* DNAH14 (703819): dynein heavy chain 14, axonemal isoform X4 [K10408]
* DNAH10 (710343): dynein heavy chain 10, axonemal [K10408]
* DNAH11 (712022): LOW QUALITY PROTEIN: dynein heavy chain 11, axonemal [K10408]
* DNAH17 (715774): LOW QUALITY PROTEIN: dynein heavy chain 17, axonemal [K10408]
* DNAH5 (717339): dynein heavy chain 5, axonemal [K10408]
* DNAH8 (719528): dynein heavy chain 8, axonemal isoform X1 [K10408]
* DNAH2 (721901): dynein heavy chain 2, axonemal isoform X1 [K10408]
* DNAH9 (722104): dynein heavy chain 9, axonemal isoform X1 [K10408]
* DNAI1 (701307): dynein intermediate chain 1, axonemal isoform X1 [K10409]
* DNALI1 (713912): axonemal dynein light intermediate polypeptide 1 [K10410]
* DNAL1 (697410): dynein light chain 1, axonemal [K10411]
* DNAL4 (702019): dynein light chain 4, axonemal [K10412]
* DCTN2 (714948): dynactin subunit 2 isoform X1 [K10424]
* DCTN3 (700703): dynactin subunit 3 [K10425]
* DCTN4 (712783): dynactin subunit 4 [K10426]
* DCTN5 (698277): dynactin subunit 5 [K10427]
* DCTN6 (694273): dynactin subunit 6 [K10428]
* SEM1 (698349): 26S proteasome complex subunit SEM1 [K10881]
* DNAI2 (696977): dynein intermediate chain 2, axonemal [K11143]
* 107000976: NADH dehydrogenase (ubiquinone) 1 beta subcomplex subunit 11 [K11351]
* NDUFB11 (705984): NADH dehydrogenase [ubiquinone] 1 beta subcomplex subunit 11, mitochondrial [K11351]
* NDUFA12 (711970): NADH dehydrogenase [ubiquinone] 1 alpha subcomplex subunit 12 [K11352]
* NDUFA13 (716666): NADH dehydrogenase [ubiquinone] 1 alpha subcomplex subunit 13 [K11353]
* SIN3A (705719): paired amphipathic helix protein Sin3a [K11644]
* AP2A1 (719038): AP-2 complex subunit alpha-1 [K11824]
* AP2A2 (720875): AP-2 complex subunit alpha-2 isoform X1 [K11824]
* AP2B1 (100429215): AP-2 complex subunit beta isoform X1 [K11825]
* AP2M1 (703554): AP-2 complex subunit mu [K11826]
* AP2S1 (716911): AP-2 complex subunit sigma [K11827]
* DLG4 (714273): disks large homolog 4 [K11828]
* RCOR1 (694670): REST corepressor 1 isoform X1 [K11829]
* TFAM (701368): transcription factor A, mitochondrial [K11830]
* NRF1 (701933): nuclear respiratory factor 1 [K11831]
* VDAC2 (704257): voltage-dependent anion-selective channel protein 2 [K15040]
* VDAC3 (705116): voltage-dependent anion-selective channel protein 3 isoform X1 [K15041]
* ACTR1B (707328): beta-centractin [K16575]
* ACTR1A (713513): alpha-centractin [K16575]
* ACTR10 (700125): actin-related protein 10 isoform X1 [K16576]
* RB1CC1 (710330): RB1-inducible coiled-coil protein 1 [K17589]
* ATG14 (697252): beclin 1-associated autophagy-related key regulator [K17889]
* ATG2B (712467): autophagy-related protein 2 homolog B isoform X1 [K17906]
* ATG2A (717290): autophagy-related protein 2 homolog A isoform X5 [K17906]
* WIPI2 (702966): WD repeat domain phosphoinositide-interacting protein 2 isoform X1 [K17908]
* WIPI1 (718945): WD repeat domain phosphoinositide-interacting protein 1 isoform X1 [K17908]
* AMBRA1 (714434): activating molecule in BECN1-regulated autophagy protein 1 isoform X1 [K17985]
* ATG101 (696954): autophagy-related protein 101 [K19730]
* NRBF2 (697756): nuclear receptor-binding factor 2 [K21246]
* ULK1 (709746): serine/threonine-protein kinase ULK1 isoform X1 [K21357; EC 2.7.11.1]
